Phosphatidylglycerol biosynthesis in Serpula lacrymans var. lacrymans S7.3

Class: Phospholipid metabolism. Proteins placed by automatic annotation (unreviewed entries).

Sub-pathway: phosphatidylglycerol from CDP-diacylglycerol
Step 1 of 2: CDP-diacylglycerol--glycerol-3-phosphate 1-phosphatidyltransferase (EC 2.7.8.5). Genes: SERLA73DRAFT_113405 (F8Q831)
  a CDP-1,2-diacyl-sn-glycerol + sn-glycerol 3-phosphate = a 1,2-diacyl-sn-glycero-3-phospho-(1'-sn-glycero-3'-phosphate) + CMP + H(+) [RHEA:12593]
